One subsystem of EMBL GEMs Bifidobacterium reuteri DSM 23975, a genome-scale metabolic model of Bifidobacterium reuteri DSM 23975: 3 reactions and 1 gene.
The model file names no subsystems; reactions are grouped by the subsystem or pathway that their identifiers have in BiGG, VMH, KEGG or MetaCyc, so a group may be only a fragment of its pathway.

1. Fatty acid  CoA ligase  hexadecanoate, EC 6.2.1.3
   ATP + CoA + Hexadecanoate (n-C16:0) → AMP + Palmitoyl-CoA (n-C16:0CoA) + Diphosphate  (cytosol)
   Genes: WP_044089556.1

2. Fatty acid  CoA ligase  octadecanoate, EC 6.2.1.3
   ATP + CoA + Octadecanoate (n-C18:0) → AMP + Diphosphate + Stearoyl-CoA (n-C18:0CoA)  (cytosol)

3. Fatty-acid--CoA ligase (octanoate), EC 6.2.1.3
   ATP + CoA + Octanoate (n-C8:0) → AMP + Octanoyl-CoA (n-C8:0CoA) + Diphosphate  (cytosol)

Subsystem: Fatty acid activation